Organism: Rhodotorula graminis WP1. Proteins placed by automatic annotation (unreviewed entries).

Sub-pathway: 2-hydroxy-3-oxobutyl phosphate from D-ribulose 5-phosphate
Step 1 of 1: 3,4-dihydroxy-2-butanone-4-phosphate synthase (EC 4.1.99.12). Genes: RHOBADRAFT_10657 (A0A194SG59)
  D-ribulose 5-phosphate = (2S)-2-hydroxy-3-oxobutyl phosphate + formate + H(+) [RHEA:18457]

Sub-pathway: riboflavin from 2-hydroxy-3-oxobutyl phosphate and 5-amino-6-(D-ribitylamino)uracil
Step 1 of 2: 6,7-dimethyl-8-ribityllumazine synthase (EC 2.5.1.78). Genes: RHOBADRAFT_16058 (A0A194S400)
  (2S)-2-hydroxy-3-oxobutyl phosphate + 5-amino-6-(D-ribitylamino)uracil = 6,7-dimethyl-8-(1-D-ribityl)lumazine + phosphate + 2 H2O + H(+) [RHEA:26152]

Pathway: riboflavin biosynthesis (cofactor biosynthesis) in Rhodotorula graminis WP1.
